(R)-pantothenate biosynthesis in Roseobacter litoralis Och 149

Class: Cofactor biosynthesis. Proteins placed by automatic annotation (unreviewed entries).

Sub-pathway: (R)-pantoate from 3-methyl-2-oxobutanoate
Step 1 of 2: 3-methyl-2-oxobutanoate hydroxymethyltransferase (EC 2.1.2.11). Genes: panB (RLO149_p940320, F7ZM40)
  (6R)-5,10-methylene-5,6,7,8-tetrahydrofolate + 3-methyl-2-oxobutanoate + H2O = 2-dehydropantoate + (6S)-5,6,7,8-tetrahydrofolate [RHEA:11824]
Step 2 of 2: 2-dehydropantoate 2-reductase (EC 1.1.1.169). Genes: RLO149_c013310 (F7ZDC4), RLO149_c043040 (F7ZI64)
  (R)-pantoate + NADP(+) = 2-dehydropantoate + NADPH + H(+) [RHEA:16233]

Sub-pathway: (R)-pantothenate from (R)-pantoate and beta-alanine
Step 1 of 1: pantoate--beta-alanine ligase (AMP-forming) (EC 6.3.2.1). Genes: panC (RLO149_p940330, F7ZM41)
  (R)-pantoate + beta-alanine + ATP = (R)-pantothenate + AMP + diphosphate + H(+) [RHEA:10912]
